Aco006054 targets
Ananas comosus, PlantRegMap

Method: promoter scan with the factor's binding motif, no further support

Genes with the motif in their promoter (237):
Aco000456, Aco000466, Aco000675, Aco000828, Aco000933, Aco001150, Aco001177, Aco001178, Aco001253, Aco001422, Aco001450, Aco001513, Aco001623, Aco002445, Aco002934, Aco002965, Aco003022, Aco003081, Aco003113, Aco003377, Aco003405, Aco003500, Aco003505, Aco003538, Aco003852,
Aco003922, Aco004012, Aco004134, Aco004211, Aco004714, Aco004729, Aco004771, Aco004947, Aco005004, Aco005270, Aco005277, Aco005327, Aco005441, Aco005541, Aco005917, Aco006041, Aco006054, Aco006155, Aco006215, Aco006218, Aco006451, Aco006602, Aco006635, Aco006645, Aco006836,
Aco006982, Aco007064, Aco007102, Aco007103, Aco007116, Aco007176, Aco007219, Aco007227, Aco007252, Aco007301, Aco007355, Aco007491, Aco007495, Aco007575, Aco007585, Aco007757, Aco008307, Aco008321, Aco008541, Aco008630, Aco008714, Aco008804, Aco008966, Aco009136, Aco009250,
Aco009363, Aco009435, Aco009605, Aco009836, Aco010003, Aco010004, Aco010210, Aco010283, Aco010305, Aco010449, Aco010479, Aco010496, Aco010994, Aco011036, Aco011182, Aco011428, Aco011506, Aco011515, Aco011625, Aco011748, Aco011761, Aco011950, Aco012008, Aco012017, Aco012057,
Aco012117, Aco012195, Aco012493, Aco012543, Aco012610, Aco012632, Aco012732, Aco012795, Aco012884, Aco013004, Aco013190, Aco013473, Aco013488, Aco013567, Aco013644, Aco013670, Aco013915, Aco014010, Aco014233, Aco014353, Aco014355, Aco014392, Aco014457, Aco014676, Aco014726,
Aco014741, Aco014762, Aco015029, Aco015160, Aco015371, Aco015451, Aco015471, Aco015814, Aco015900, Aco016313, Aco016485, Aco016712, Aco016799, Aco016848, Aco016884, Aco017255, Aco017428, Aco017657, Aco017751, Aco017771, Aco017960, Aco017979, Aco018023, Aco018051, Aco018179,
Aco018231, Aco018270, Aco018738, Aco018810, Aco018917, Aco018975, Aco019004, Aco019125, Aco019470, Aco019583, Aco019696, Aco019830, Aco019836, Aco019999, Aco020672, Aco020776, Aco020819, Aco021044, Aco021222, Aco021223, Aco021409, Aco021549, Aco021773, Aco021781, Aco021840,
Aco021965, Aco021981, Aco021984, Aco022168, Aco022298, Aco022299, Aco022848, Aco022985, Aco023003, Aco023024, Aco023093, Aco023248, Aco023292, Aco023430, Aco023522, Aco023544, Aco024039, Aco024434, Aco024536, Aco024786, Aco024831, Aco024860, Aco025888, Aco025897, Aco025913,
Aco025938, Aco026357, Aco026688, Aco027009, Aco027089, Aco027210, Aco027308, Aco027415, Aco027533, Aco027585, Aco027739, Aco028090, Aco028430, Aco028441, Aco028473, Aco028726, Aco028884, Aco029188, Aco029528, Aco029688, Aco029793, Aco029869, Aco029871, Aco030319, Aco030394,
Aco030469, Aco030770, Aco030809, Aco030868, Aco030898, Aco031141, Aco031173, Aco031224, Aco031404, Aco031490, Aco031825, Aco031851
